Pathway: Glycerophospholipid metabolism - Deinococcus soli (ex Cha et al. 2016)
KEGG pathway dch00564
Organism: Deinococcus soli (ex Cha et al. 2016) (Prokaryotes > Bacteria > Deinococcota > Deinococcus)
Projected from a reference pathway through KEGG orthologs, so not all of it need apply to this organism.
Only part of this genome's gene assignments is listed here.
Class: Metabolism > Lipid metabolism

Phosphatidylethanolamine (PE) biosynthesis, PA => PS => PE (module M00093, partly present):
1. Phosphatidate => CDP-diacylglycerol. CTP + Phosphatidate <=> Diphosphate + CDP-diacylglycerol (R01799, EC 2.7.7.41). Catalysed by phosphatidate cytidylyltransferase: SY84_02445.
2. CDP-diacylglycerol => Phosphatidylserine. Reaction R01800.
3. Phosphatidylserine => Phosphatidylethanolamine. Phosphatidylserine <=> Phosphatidylethanolamine + CO2 (R02055, EC 4.1.1.65). Catalysed by phosphatidylserine decarboxylase: SY84_12745.

Further reactions:
  1,2-Diacyl-sn-glycerol => Phosphatidate. ATP + 1,2-Diacyl-sn-glycerol <=> ADP + Phosphatidate (R02240, EC 2.7.1.107). Catalysed by diacylglycerol kinase (ATP): SY84_15540; diacylglycerol kinase (ATP): SY84_00940, SY84_11020, SY84_11025, SY84_15065.
  sn-Glycero-3-phosphocholine => sn-Glycerol 3-phosphate + Choline. sn-Glycero-3-phosphocholine + H2O <=> Choline + sn-Glycerol 3-phosphate (R01030, EC 3.1.4.46). Catalysed by glycerophosphoryl diester phosphodiesterase: SY84_11520, SY84_11570.
  sn-Glycerol 3-phosphate <=> Glycerone phosphate. sn-Glycerol 3-phosphate + NAD+ <=> Glycerone phosphate + NADH + H+ (R00842, EC 1.1.1.94). Catalysed by glycerol-3-phosphate dehydrogenase (NAD(P)+): SY84_11040.
  1-Acyl-sn-glycerol 3-phosphate => Phosphatidate. Phosphatidate + CoA <=> 1-Acyl-sn-glycerol 3-phosphate + Acyl-CoA (R02241, EC 2.3.1.51). Catalysed by 1-acyl-sn-glycerol-3-phosphate acyltransferase: SY84_05940, SY84_07015.
  sn-Glycerol 3-phosphate <=> Glycerone phosphate. sn-Glycerol 3-phosphate + NADP+ <=> Glycerone phosphate + NADPH + H+ (R00844, EC 1.1.1.94). Catalysed by glycerol-3-phosphate dehydrogenase (NAD(P)+): SY84_11040.
  sn-Glycerol 3-phosphate => 1-Acyl-sn-glycerol 3-phosphate. Acyl phosphate + sn-Glycerol 3-phosphate <=> 1-Acyl-sn-glycerol 3-phosphate + Orthophosphate (R12241, EC 2.3.1.275). Catalysed by acyl phosphate:glycerol-3-phosphate acyltransferase: SY84_08560, SY84_12520.
  sn-Glycero-3-phosphoethanolamine => Ethanolamine + sn-Glycerol 3-phosphate. sn-Glycero-3-phosphoethanolamine + H2O <=> Ethanolamine + sn-Glycerol 3-phosphate (R01470, EC 3.1.4.46). Catalysed by glycerophosphoryl diester phosphodiesterase: SY84_11520, SY84_11570.
